Glutathione metabolism in unclassified Veillonellaceae (metagenomic species pangenome msp_1064)
Subsystem of Gut microbiome atlas model msp_1064, a genome-scale metabolic model of unclassified Veillonellaceae (metagenomic species pangenome msp_1064). It holds 4 reactions.
The model file names no subsystems; reactions are grouped by the subsystem or pathway that their identifiers have in BiGG, VMH, KEGG or MetaCyc, so a group may be only a fragment of its pathway.

reaction | equation | compartment | EC | gene rule | PMID
glutathione hydralase (periplasmic) | H2O + GSH <=> L-Glutamate + Cys-Gly | cytosol | 2.3.2.2, 3.4.11.4 | - | -
membrane alanyl aminopeptidase | H2O + Cys-Gly <=> Glycine + L-Cysteine | cytosol | 3.4.11.2, 3.4.11.1, 3.4.11.23, 3.4.13.3 | - | -
(5-Glutamyl)-peptide:amino-acid 5-glutamyltransferase | GSH + L-Amino acid <=> Cys-Gly + (5-L-Glutamyl)-L-amino acid | cytosol | 2.3.2.2 | - | -
S-adenosylmethioninamine:cadaverine 3-aminopropyltransferase | S-Adenosylmethioninamine + Cadaverine => H+ + 5-Methylthioadenosine + Aminopropylcadaverine | cytosol | 2.5.1.16 | - | -